16bestgem Fistulifera solaris: gluconeogenesis I
Organism: Fistulifera solaris
12 reactions and 125 genes.

1. malate dehydrogenase (1.1.1.39-RXN)
   (S)-malate + NAD+ => NADH + pyruvate + CO2  (cytosol)
   Genes: (FisN_4Lh029 and FisN_4Hh029) or (FisN_21Hh155 and FisN_21Lh155) or (FisN_9Hu360 and FisN_9Lh362 and FisN_9Hh362)

2. enolase (2PGADEHYDRAT-RXN)
   2-phospho-D-glycerate <=> phosphoenolpyruvate + H2O  (cytosol)
   Genes: (FisN_1Hu001 and FisN_14Lu182) or (FisN_17Hh295 and FisN_17Lh295) or (FisN_17Hh295 and FisN_1Hu001 and FisN_17Lh295 and FisN_14Lu182) or (FisN_31Lh007 and FisN_31Hh007)

3. phosphoenolpyruvate carboxykinase (PEPCARBOXYKIN-RXN)
   oxaloacetate + ATP <=> CO2 + phosphoenolpyruvate + ADP  (cytosol)
   Genes: FisN_18Lh156 and FisN_18Hh156

4. probable phosphoglycerate mutase (3PGAREARR-RXN)
   2-phospho-D-glycerate <=> 3-phospho-D-glycerate  (cytosol)
   Genes: (FisN_5Lh469 and FisN_5Hh469) or (FisN_17Lh279 and FisN_17Hh279) or (FisN_29Hh065 and FisN_29Lh065) or (FisN_23Hh059 and FisN_23Lh059) or (FisN_2Lh533 and FisN_2Hh533) or (FisN_6Lh410 and FisN_6Hh410) or (FisN_1Lh314 and FisN_1Hh314) or (FisN_24Hh106 and FisN_24Lh106) or (FisN_27Lh126 and FisN_27Hh126)

5. phosphoglycerate kinase (PHOSGLYPHOS-RXN)
   3-phospho-D-glycerate + ATP <=> 3-phospho-D-glyceroyl phosphate + ADP  (cytosol)
   Genes: (FisN_15Lh283 and FisN_15Hh283) or (FisN_1Lh688 and FisN_1Hh688) or (FisN_16Lh011 and FisN_16Hh011) or (FisN_1Hh175 and FisN_1Lh175) or (FisN_7Lh394 and FisN_7Hh394) or (FisN_9Lu251) or (FisN_12Hh038 and FisN_12Lh038)

6. glyceraldehyde 3-phosphate dehydrogenase (GAPOXNPHOSPHN-RXN)
   D-glyceraldehyde 3-phosphate + phosphate + NAD+ <=> H+ + 3-phospho-D-glyceroyl phosphate + NADH  (cytosol)
   Genes: (FisN_7Hh354 and FisN_7Lh354) or (FisN_8Lu366) or (FisN_19Lh035 and FisN_19Hh035) or (FisN_29Hh013 and FisN_29Lh013) or (FisN_1Lh517 and FisN_1Hh517) or (FisN_8Lh128 and FisN_8Hh128) or (FisN_16Lh266 and FisN_16Hh266) or (FisN_11Hh034 and FisN_11Lu013 and FisN_11Hu012 and FisN_11Lh034) or (FisN_11Hh034 and FisN_28Lh020 and FisN_11Lh034 and FisN_28Hh020 and FisN_11Lu013 and FisN_1Lh347 and FisN_1Hh347 and FisN_11Hu012) or (FisN_8Lh128 and FisN_29Hh013 and FisN_8Hh128 and FisN_29Lh013)

7. fructose-bisphosphate aldolase, class I (F16ALDOLASE-RXN)
   β-D-fructofuranose 1,6-bisphosphate <=> glycerone phosphate + D-glyceraldehyde 3-phosphate  (cytosol)
   Genes: (FisN_10Hh410 and FisN_10Lh410 and FisN_1Lh002 and FisN_4Lh077 and FisN_1Hh002 and FisN_4Hh077) or (FisN_25Lh188 and FisN_25Hh188) or (FisN_3Lh223 and FisN_3Hh223) or (FisN_5Lh450 and FisN_5Hh450) or (FisN_16Lh094 and FisN_16Hh094) or (FisN_4Lh077 and FisN_4Hh077) or (FisN_3Lh468 and FisN_5Lh005 and FisN_3Hh468 and FisN_5Hh005) or (FisN_1Lh002 and FisN_1Hh002) or (FisN_3Hh429 and FisN_3Lh429) or (FisN_13Lh105) or (FisN_10Hh410 and FisN_10Lh410) or (FisN_10Hh086)

8. triosephosphate isomerase (TRIOSEPISOMERIZATION-RXN)
   D-glyceraldehyde 3-phosphate <=> glycerone phosphate  (cytosol)
   Genes: (FisN_8Lh128 and FisN_8Hh128) or (FisN_16Lh266 and FisN_16Hh266) or (FisN_28Hh020) or (FisN_11Hh034 and FisN_11Lu013 and FisN_11Hu012 and FisN_11Lh034) or (FisN_11Hh034 and FisN_28Lh020 and FisN_11Lh034 and FisN_28Hh020 and FisN_11Lu013 and FisN_1Lh347 and FisN_1Hh347 and FisN_11Hu012) or (FisN_1Lh688 and FisN_1Hh688)

9. fructose-1,6-bisphosphatase I (F16BDEPHOS-RXN)
   β-D-fructofuranose 1,6-bisphosphate + H2O => β-D-fructofuranose 6-phosphate + phosphate  (cytosol)
   Genes: (FisN_3Hh108 and FisN_3Lh108) or (FisN_3Lh427 and FisN_31Hh078 and FisN_3Hh428 and FisN_3Lh428 and FisN_3Hh427 and FisN_31Lh078) or (FisN_6Lh016 and FisN_6Hh016) or (FisN_3Lh426 and FisN_3Hh426) or (FisN_4Lh155 and FisN_4Hh155) or (FisN_3Lh427 and FisN_4Hh155 and FisN_31Hh078 and FisN_4Lh155 and FisN_3Hh428 and FisN_3Lh428 and FisN_3Hh427 and FisN_31Lh078) or (FisN_3Lh427 and FisN_3Hh427) or (FisN_31Hh078 and FisN_31Lh078) or (FisN_3Hh428 and FisN_3Lh428)

10. glucose-6-phosphate isomerase (PGLUCISOM-RXN)
   α-D-glucose 6-phosphate <=> β-D-fructofuranose 6-phosphate  (cytosol)
   Genes: (FisN_UnNu049 and FisN_12Hu384 and FisN_1Lh457 and FisN_1Hh457) or (FisN_1Lh246 and FisN_1Hh246) or (FisN_7Lh312 and FisN_7Hh312 and FisN_1Hh456 and FisN_1Lh456) or (FisN_7Hh312 and FisN_1Hh456 and FisN_UnNu049 and FisN_12Hu384 and FisN_1Hh457 and FisN_1Lh457 and FisN_7Lh312 and FisN_1Lh456) or (FisN_1Hh456 and FisN_1Lh456) or (FisN_1Lh457 and FisN_1Hh457) or (FisN_UnNu049 and FisN_12Hu384) or (FisN_21Hh270 and FisN_21Lh270) or (FisN_7Lh312 and FisN_7Hh312)

11. malate dehydrogenase (MALATE-DEH-RXN)
   (S)-malate + NAD+ <=> oxaloacetate + NADH + H+  (cytosol)
   Genes: (FisN_17Hh116 and FisN_17Lh116) or (FisN_17Lh106 and FisN_17Hh106) or (FisN_8Lh396 and FisN_8Hh396) or (FisN_8Lh356 and FisN_8Hh356)

12. malate dehydrogenase (oxaloacetate-decarboxylating)(NADP+) (MALIC-NADP-RXN)
   (S)-malate + NADP+ => pyruvate + CO2 + NADPH  (cytosol)
   Genes: (FisN_3Lh028 and FisN_3Hh028) or (FisN_4Lh029 and FisN_4Hh029) or (FisN_21Hh155 and FisN_21Lh155)